# Chromatin organisation > chromatin structure > DNA wrapping > histone (H4)

Organism: Chlamydomonas reinhardtii
Source: MapMan bin assignment (PLAZA 5.0)

Genes assigned to this bin (32):
- CHLRE_16g648550v5 (uncharacterized protein)
- CHLRE_17g708200v5 (uncharacterized protein)
- CHLRE_12g504850v5 (uncharacterized protein)
- CHLRE_06g276650v5 (uncharacterized protein)
- CHLRE_17g709100v5 (uncharacterized protein)
- CHLRE_13g570000v5 (uncharacterized protein)
- CHLRE_06g273950v5 (uncharacterized protein)
- CHLRE_12g506450v5 (uncharacterized protein)
- CHLRE_16g650250v5 (uncharacterized protein)
- CHLRE_12g506350v5 (uncharacterized protein)
- CHLRE_16g649950v5 (uncharacterized protein)
- CHLRE_06g275700v5 (uncharacterized protein)
- CHLRE_12g504600v5 (uncharacterized protein)
- CHLRE_17g711800v5 (uncharacterized protein)
- CHLRE_06g265200v5 (uncharacterized protein)
- CHLRE_06g265450v5 (uncharacterized protein)
- CHLRE_06g274300v5 (uncharacterized protein)
- CHLRE_06g274150v5 (uncharacterized protein)
- CHLRE_17g708650v5 (uncharacterized protein)
- CHLRE_06g268000v5 (uncharacterized protein)
- CHLRE_17g714000v5 (uncharacterized protein)
- CHLRE_17g713500v5 (uncharacterized protein)
- CHLRE_12g505450v5 (uncharacterized protein)
- CHLRE_06g268400v5 (uncharacterized protein)
- CHLRE_06g271300v5 (uncharacterized protein)
- CHLRE_06g276800v5 (uncharacterized protein)
- CHLRE_06g265050v5 (uncharacterized protein)
- CHLRE_06g266600v5 (uncharacterized protein)
- CHLRE_06g264600v5 (uncharacterized protein)
- CHLRE_17g710500v5 (uncharacterized protein)
- CHLRE_06g274900v5 (uncharacterized protein)
- CHLRE_17g714600v5 (uncharacterized protein)

Identifier: 12.1.1.4
Parent bin: Chromatin organisation > chromatin structure > DNA wrapping
